Organism: Algoriphagus machipongonensis. Proteins placed by automatic annotation (unreviewed entries).

Other members. Genes: ALPR1_03085 (A3HVM0)

Pathway: UMP biosynthesis via salvage pathway (pyrimidine metabolism) in Algoriphagus machipongonensis.
